Cobalamine/B12 biosynthesis in Amniculibacterium G2-70

Genome GCF_014353055.1 (Bacteroidota); 1 of 24 orthologous groups present.

- PduO, Cob(II)alamin adenosyltransferase (COG2096; EC 2.5.1.17): H9Q20_RS04385 (WP_187478378.1, 189 aa)
  (1) 2 cob(II)alamin + reduced [electron-transfer flavoprotein] + 2 ATP = 2 adenosylcob(III)alamin + 2 triphosphate + oxidized [electron-transfer flavoprotein] + 3 H(+). (2) 2 cob(II)yrinate a,c diamide + reduced [electron-transfer flavoprotein] + 2 ATP = 2 adenosylcob(III)yrinate a,c-diamide + 2 triphosphate + oxidized [electron-transfer flavoprotein] + 3 H(+)
Not found in this genome: CysG (COG0007), CobF (COG2243), CobJ (COG1010), CobM (COG2875), CobK (COG2099), CobL (COG2241), CobL (COG2242), CobH (COG2082), CobB (COG1797), CobN (COG1429), CobT2 (COG4547), BtuR (COG2109), CobQ (COG1492), CbiB (COG1270), CobY (COG2266), CobU (COG2087), CobS (COG0368), CbiK (COG4822), SirB (COG2138), CbiG (COG2073), CbiD (COG1903), CobT (COG2038), CbiZ (COG1865)
